Organism: Agrococcus jenensis. Proteins placed by automatic annotation (unreviewed entries).

Sub-pathway: ppGpp from GTP
Step 1 of 2: GTP diphosphokinase (EC 2.7.6.5). Genes: EDD26_2489 (A0A3N2AVU8)
  GTP + ATP = guanosine 3'-diphosphate 5'-triphosphate + AMP [RHEA:22088]

Pathway: ppGpp biosynthesis (purine metabolism) in Agrococcus jenensis.
